UMP biosynthesis via salvage pathway in Debaryomyces fabryi

Class: Pyrimidine metabolism. Proteins placed by automatic annotation (unreviewed entries).

Sub-pathway: UMP from uridine
Step 1 of 1: uridine/cytidine kinase (EC 2.7.1.48). Genes: AC631_00304 (A0A0V1Q5X1)
  cytidine + ATP = CMP + ADP + H(+) [RHEA:24674]
  uridine + ATP = UMP + ADP + H(+) [RHEA:16825]
